# Protein modification > peptide maturation > mitochondrion > MPP mitochondrial signal peptidase heterodimer > beta subunit

Organism: Chondrus crispus
Source: MapMan bin assignment (Mercator4 X4, Ensembl Plants 39)

Genes assigned to this bin (1):
- CHC_T00009305001 (mitochondrial processing peptidase beta subunit (Complex III core subunit 1), precursor)

Identifier: 18.14.2.2.2
Parent bin: Protein modification > peptide maturation > mitochondrion > MPP mitochondrial signal peptidase heterodimer
